Gluconeogenesis in Ruegeria marisrubri

Class: Carbohydrate biosynthesis. Proteins placed by automatic annotation (unreviewed entries).

Member: pyruvate, water dikinase (EC 2.7.9.2). Genes: AVO45_00235 (A0A0X3UBK7)
  pyruvate + ATP + H2O = phosphoenolpyruvate + AMP + phosphate + 2 H(+) [RHEA:11364]
Member: glucose-6-phosphate isomerase (EC 5.3.1.9). Genes: pgi (AVO45_10480, A0A0X3TML1), pgi (AVO45_03560, A0A101CZ86)
  alpha-D-glucose 6-phosphate = beta-D-fructose 6-phosphate [RHEA:11816]
Member: triose-phosphate isomerase (EC 5.3.1.1). Genes: tpiA (AVO45_06365, A0A0X3TY79)
  D-glyceraldehyde 3-phosphate = dihydroxyacetone phosphate [RHEA:18585]
Member: phosphoenolpyruvate carboxykinase (ATP) (EC 4.1.1.49). Genes: pckA (AVO45_17580, A0A0X3UB25)
  oxaloacetate + ATP = phosphoenolpyruvate + ADP + CO2 [RHEA:18617]
Member: pyruvate carboxylase (EC 6.4.1.1). Genes: AVO45_10150 (A0A0X3TP81)
  hydrogencarbonate + pyruvate + ATP = oxaloacetate + ADP + phosphate + H(+) [RHEA:20844]
